N(7)-methylguanine-tRNA biosynthesis in Bordetella ansorpii

Class: tRNA modification. Proteins placed by automatic annotation (unreviewed entries).

Member: tRNA (guanine(46)-N(7))-methyltransferase (EC 2.1.1.33). Genes: trmB (SAMEA3906486_02907, A0A157SIP3)
  guanosine(46) in tRNA + S-adenosyl-L-methionine = N(7)-methylguanosine(46) in tRNA + S-adenosyl-L-homocysteine [RHEA:42708]
